L-tryptophan biosynthesis in Neisseria elongata subsp. glycolytica ATCC 29315

Class: Amino-acid biosynthesis. Proteins placed by automatic annotation (unreviewed entries).

Sub-pathway: L-tryptophan from chorismate
Step 1 of 5: anthranilate synthase (EC 4.1.3.27). Genes: trpE (NELON_07505, A0A0B5CI31)
  chorismate + L-glutamine = anthranilate + pyruvate + L-glutamate + H(+) [RHEA:21732]
Step 2 of 5: anthranilate phosphoribosyltransferase (EC 2.4.2.18). Genes: trpD (NELON_08830, D4DST4)
  N-(5-phospho-beta-D-ribosyl)anthranilate + diphosphate = 5-phospho-alpha-D-ribose 1-diphosphate + anthranilate [RHEA:11768]
Step 3 of 5: phosphoribosylanthranilate isomerase (EC 5.3.1.24). Genes: trpF (NELON_09165, D4DPI6)
  N-(5-phospho-beta-D-ribosyl)anthranilate = 1-(2-carboxyphenylamino)-1-deoxy-D-ribulose 5-phosphate [RHEA:21540]
Step 4 of 5: indole-3-glycerol-phosphate synthase (EC 4.1.1.48). Genes: trpC (NELON_10520, D4DRZ7)
  1-(2-carboxyphenylamino)-1-deoxy-D-ribulose 5-phosphate + H(+) = (1S,2R)-1-C-(indol-3-yl)glycerol 3-phosphate + CO2 + H2O [RHEA:23476]
Step 5 of 5: tryptophan synthase (EC 4.2.1.20). Genes: trpA (NELON_06770, D4DN52), trpB (NELON_08785, D4DSS1)
  (1S,2R)-1-C-(indol-3-yl)glycerol 3-phosphate + L-serine = D-glyceraldehyde 3-phosphate + L-tryptophan + H2O [RHEA:10532]
